2-oxoisovalerate decarboxylation to isobutanoyl-CoA

Organism: Catharanthus roseus
Source: CroseusCyc enzyme list, placed on PMN pathways by enzyme name (computationally predicted pathway/genome database)

Steps:
1. 3-methyl-2-oxobutanoate + a [BCAA dehydrogenase E2 protein] N6-lipoyl-L-lysine + H+ => an [apo BCAA dehydrogenase E2 protein] N6-S-[2-methylpropanoyl]dihydrolipoyl-L-lysine + CO2 (EC 1.2.4.4; 1.2.4.4-RXN)
   enzyme: 3-methyl-2-oxobutanoate dehydrogenase, encoded by CRO_114468, CRO_134095, CRO_117879, CRO_117880, CRO_117881, CRO_121679, CRO_121680, CRO_103508
   follows step 3
2. an [apo BCAA dehydrogenase E2 protein] N6-S-[2-methylpropanoyl]dihydrolipoyl-L-lysine + coenzyme A => isobutanoyl-CoA + an [apo BCAA dehydrogenase E2 protein] N6-dihydrolipoyl-L-lysine (EC 2.3.1.168; 2.3.1.168-RXN)
   enzyme: dihydrolipoyllysine-residue (2-methylpropanoyl)transferase, encoded by CRO_109079
3. an [apo BCAA dehydrogenase E2 protein] N6-dihydrolipoyl-L-lysine + NAD+ <=> a [BCAA dehydrogenase E2 protein] N6-lipoyl-L-lysine + NADH + H+ (EC 1.8.1.4; RXN-7719)
   enzyme: dihydrolipoamide dehydrogenase, encoded by CRO_134251, CRO_134324, CRO_133738

Genes (12): CRO_114468, CRO_134095, CRO_117879, CRO_117880, CRO_117881, CRO_121679, CRO_121680, CRO_103508, CRO_109079, CRO_134251, CRO_134324, CRO_133738

Identifier: PWY-5046
Synonyms: branched-chain α-keto acid dehydrogenase system; branched-chain α-keto acid dehydrogenase complex; branched-chain 2-oxo acid dehydrogenase complex; branched-chain 2-oxo acid dehydrogenase system
Pathway class: Respiration
Evidence in the reference record: computational

Summary (from the reference record of this pathway):
General information: Branched-chain α-keto acid dehydrogenase, also known as BCKDH, is a mitochondrial multienzyme complex that catalyzes the oxidative decarboxylation of branched-chain α-keto acids, which are the result of the deamination of branched-chain amino acids, such as L-leucine, L-isoleucine and L-valine (see superpathway of leucine, valine, and isoleucine biosynthesis). BCKDH is composed of three catalytic units: (i) a branched-chain α-keto acid decarboxylase, also refered to as E1 subunit (EC 1.2.4.4). This subunit is itself composed of two types of subunits: E1α and E1β; (ii) a dihydrolipoyl transacylase, E2 (EC 2.3.1.168), which was shown to form a 24-mer core with octagonal symmetry [PMID 10933498]; and (iii) a dihydrolipoyl dehydrogenase E3 (EC 1.8.1.4).
